Solute transport > carrier-mediated transport > plastidial iron permease (PIC1)
Triticum dicoccoides, MapMan bin assignment (PLAZA 5.0)

Identifier: 24.2.24
Parent bin: Solute transport > carrier-mediated transport

Genes assigned to this bin (3):
- LOC119316554 (protein TIC 21, chloroplastic-like)
- LOC119323101 (protein TIC 21, chloroplastic-like)
- TRIDC7AG073580
